Photosynthesis > photophosphorylation > ATP synthase complex > peripheral CF1 subcomplex > subunit alpha
Glycine max, MapMan bin assignment (MapMan store resource 533)

Identifier: 1.1.9.2.1
Parent bin: Photosynthesis > photophosphorylation > ATP synthase complex > peripheral CF1 subcomplex

Genes assigned to this bin (2):
- atpA (ATP synthase CF1 alpha subunit)
- LOC121173224 (ATP synthase subunit alpha, chloroplastic-like)
